Terpenoid backbone biosynthesis - Durio zibethinus (durian)
KEGG pathway dzi00900
Organism: Durio zibethinus (durian) (Eukaryotes > Plants > Eudicots > Mallow family)
The steps and any description are KEGG's general ones. This genome's genes are matched to them by orthology.
Class: Metabolism > Metabolism of terpenoids and polyketides

[C5 isoprenoid biosynthesis, mevalonate pathway (module M00095, complete in this genome)]
1. Acetyl-CoA <=> Acetoacetyl-CoA. 2 Acetyl-CoA <=> CoA + Acetoacetyl-CoA (R00238, EC 2.3.1.9). Catalysed by acetyl-CoA C-acetyltransferase: 111275290, 111305536.
2. Acetoacetyl-CoA + Acetyl-CoA => (S)-3-Hydroxy-3-methylglutaryl-CoA. (S)-3-Hydroxy-3-methylglutaryl-CoA + CoA <=> Acetyl-CoA + H2O + Acetoacetyl-CoA (R01978, EC 2.3.3.10). Catalysed by hydroxymethylglutaryl-CoA synthase: 111277649, 111289405, 111306015.
3. (S)-3-Hydroxy-3-methylglutaryl-CoA => (R)-Mevalonate. (R)-Mevalonate + CoA + 2 NADP+ <=> (S)-3-Hydroxy-3-methylglutaryl-CoA + 2 NADPH + 2 H+ (R02082, EC 1.1.1.34). Catalysed by hydroxymethylglutaryl-CoA reductase (NADPH): 111282133, 111294897, 111295040, 111309162.
4. (R)-Mevalonate => (R)-5-Phosphomevalonate. ATP + (R)-Mevalonate <=> ADP + (R)-5-Phosphomevalonate (R02245, EC 2.7.1.36). Catalysed by mevalonate kinase: 111277289, 111296455.
5. (R)-5-Phosphomevalonate => (R)-5-Diphosphomevalonate. ATP + (R)-5-Phosphomevalonate <=> ADP + (R)-5-Diphosphomevalonate (R03245, EC 2.7.4.2). Catalysed by phosphomevalonate kinase: 111289535, 111304407.
6. (R)-5-Diphosphomevalonate => Isopentenyl diphosphate. ATP + (R)-5-Diphosphomevalonate <=> ADP + Orthophosphate + Isopentenyl diphosphate + CO2 (R01121, EC 4.1.1.33). Catalysed by diphosphomevalonate decarboxylase: 111296207.
7. Isopentenyl diphosphate <=> Dimethylallyl diphosphate (R01123, EC 5.3.3.2). Catalysed by isopentenyl-diphosphate Delta-isomerase: 111276834, 111295067.

[C10-C20 isoprenoid biosynthesis, bacteria (module M00364, complete in this genome)]
1. Dimethylallyl diphosphate + Isopentenyl diphosphate => Geranyl diphosphate. Dimethylallyl diphosphate + Isopentenyl diphosphate <=> Diphosphate + Geranyl diphosphate (R01658, EC 2.5.1.1). Catalysed by farnesyl diphosphate synthase: 111275296, 111275561, 111280720, 111302231; geranylgeranyl diphosphate synthase, type II: 111281818, 111288092, 111291924, 111302262, 111308721, 111317154; geranyl diphosphate synthase: GPS1 (111274826), 111280827, 111285960.
2. Geranyl diphosphate + Isopentenyl diphosphate => trans,trans-Farnesyl diphosphate. Geranyl diphosphate + Isopentenyl diphosphate <=> Diphosphate + trans,trans-Farnesyl diphosphate (R02003, EC 2.5.1.10). Catalysed by farnesyl diphosphate synthase: 111275296, 111275561, 111280720, 111302231; geranylgeranyl diphosphate synthase, type II: 111281818, 111288092, 111291924, 111302262, 111308721, 111317154.
3. trans,trans-Farnesyl diphosphate + Isopentenyl diphosphate => Geranylgeranyl diphosphate. trans,trans-Farnesyl diphosphate + Isopentenyl diphosphate <=> Diphosphate + Geranylgeranyl diphosphate (R02061, EC 2.5.1.29). Catalysed by geranylgeranyl diphosphate synthase, type II: 111281818, 111288092, 111291924, 111302262, 111308721, 111317154.

[C5 isoprenoid biosynthesis, non-mevalonate pathway (module M00096, partly present)]
1. D-Glyceraldehyde 3-phosphate + Pyruvate <=> 1-Deoxy-D-xylulose 5-phosphate. Pyruvate + D-Glyceraldehyde 3-phosphate <=> 1-Deoxy-D-xylulose 5-phosphate + CO2 (R05636, EC 2.2.1.7). Catalysed by 1-deoxy-D-xylulose-5-phosphate synthase: 111280145, DXPS3 (111284949), 111291861, 111300693, 111301722, 111304258, 111307443.
2. 1-Deoxy-D-xylulose 5-phosphate => 2-C-Methyl-D-erythritol 4-phosphate. 2-C-Methyl-D-erythritol 4-phosphate + NADP+ <=> 1-Deoxy-D-xylulose 5-phosphate + NADPH + H+ (R05688, EC 1.1.1.267). Catalysed by 1-deoxy-D-xylulose-5-phosphate reductoisomerase: 111282839, 111291315.
3. 2-C-Methyl-D-erythritol 4-phosphate => 4-(Cytidine 5'-diphospho)-2-C-methyl-D-erythritol. Reaction R05633. No gene is listed for this step.
4. 4-(Cytidine 5'-diphospho)-2-C-methyl-D-erythritol => 2-Phospho-4-(cytidine 5'-diphospho)-2-C-methyl-D-erythritol. 4-(Cytidine 5'-diphospho)-2-C-methyl-D-erythritol + ATP <=> 2-Phospho-4-(cytidine 5'-diphospho)-2-C-methyl-D-erythritol + ADP (R05634, EC 2.7.1.148). Catalysed by 4-diphosphocytidyl-2-C-methyl-D-erythritol kinase: CDPMEK (111284720).
5. 2-Phospho-4-(cytidine 5'-diphospho)-2-C-methyl-D-erythritol => 2-C-Methyl-D-erythritol 2,4-cyclodiphosphate. 2-Phospho-4-(cytidine 5'-diphospho)-2-C-methyl-D-erythritol <=> 2-C-Methyl-D-erythritol 2,4-cyclodiphosphate + CMP (R05637, EC 4.6.1.12). Catalysed by 2-C-methyl-D-erythritol 2,4-cyclodiphosphate synthase: 111278362.
6. 2-C-Methyl-D-erythritol 2,4-cyclodiphosphate => 1-Hydroxy-2-methyl-2-butenyl 4-diphosphate. 2-C-Methyl-D-erythritol 2,4-cyclodiphosphate + 2 Reduced ferredoxin <=> 1-Hydroxy-2-methyl-2-butenyl 4-diphosphate + H2O + 2 Oxidized ferredoxin (R08689, EC 1.17.7.1). Catalysed by (E)-4-hydroxy-3-methylbut-2-enyl-diphosphate synthase: HDS (111285842). Alternatively: 1-Hydroxy-2-methyl-2-butenyl 4-diphosphate + H2O + Oxidized flavodoxin <=> 2-C-Methyl-D-erythritol 2,4-cyclodiphosphate + Reduced flavodoxin (R10859, EC 1.17.7.3). Catalysed by (E)-4-hydroxy-3-methylbut-2-enyl-diphosphate synthase: HDS.
7. 1-Hydroxy-2-methyl-2-butenyl 4-diphosphate => Isopentenyl diphosphate. 1-Hydroxy-2-methyl-2-butenyl 4-diphosphate + 2 Reduced ferredoxin + 2 H+ <=> Isopentenyl diphosphate + 2 Oxidized ferredoxin + H2O (R05884, EC 1.17.7.4). Catalysed by 4-hydroxy-3-methylbut-2-en-1-yl diphosphate reductase: 111295656, 111309041.
8. Isopentenyl diphosphate <=> Dimethylallyl diphosphate. Reaction R01123 (111276834, 111295067), as in step 7 of module M00095.

[Further reactions]
* Isopentenyl phosphate => Isopentenyl diphosphate. ATP + Isopentenyl phosphate <=> ADP + Isopentenyl diphosphate (R10093, EC 2.7.4.26). Catalysed by isopentenyl phosphate kinase: 111281867.
* Dimethylallyl diphosphate => Isoprene. Dimethylallyl diphosphate <=> Isoprene + Diphosphate (R08199, EC 4.2.3.27). Catalysed by isoprene synthase: 111281612, 111282169.
* 1-Hydroxy-2-methyl-2-butenyl 4-diphosphate => Dimethylallyl diphosphate. Dimethylallyl diphosphate + 2 Oxidized ferredoxin + H2O <=> 1-Hydroxy-2-methyl-2-butenyl 4-diphosphate + 2 Reduced ferredoxin + 2 H+ (R08210, EC 1.17.7.4). Catalysed by 4-hydroxy-3-methylbut-2-en-1-yl diphosphate reductase: 111295656, 111309041.
* Geranyl diphosphate => all-trans-Nonaprenyl diphosphate. Geranyl diphosphate + 7 Isopentenyl diphosphate <=> all-trans-Nonaprenyl diphosphate + 7 Diphosphate (R09250, EC 2.5.1.84). Catalysed by all-trans-nonaprenyl-diphosphate synthase: 111298875.
* trans,trans-Farnesyl diphosphate => ditrans,polycis-Polyprenyl diphosphate. trans,trans-Farnesyl diphosphate + n Isopentenyl diphosphate <=> ditrans,polycis-Polyprenyl diphosphate + n Diphosphate (R05556, EC 2.5.1.87). Catalysed by ditrans,polycis-polyprenyl diphosphate synthase: 111282867, LEW1 (111283057), 111285462, 111291708, 111305281, 111314311.
* (2E,6E)-Farnesol => trans,trans-Farnesyl phosphate. (2E,6E)-Farnesol + CTP <=> trans,trans-Farnesyl phosphate + CDP (R09849, EC 2.7.1.216). Catalysed by farnesol kinase: FOLK (111286046), 111301486.
* trans,trans-Farnesyl diphosphate => S-Farnesyl protein. trans,trans-Farnesyl diphosphate + Protein-cysteine <=> S-Farnesyl protein + Diphosphate (R09844, EC 2.5.1.58). Catalysed by protein farnesyltransferase subunit beta: 111292433, 111316638; protein farnesyltransferase/geranylgeranyltransferase type-1 subunit alpha: FTA (111280056), 111306992.
* S-Farnesyl protein => Protein C-terminal S-farnesyl-L-cysteine. S-Farnesyl protein + H2O <=> Protein C-terminal S-farnesyl-L-cysteine + Peptide (R09845, EC 3.4.24.84). Catalysed by STE24 endopeptidase: 111304775, 111313890; intramembrane prenyl-peptidase: FACE2 (111311729).
* Protein C-terminal S-farnesyl-L-cysteine => Protein C-terminal S-farnesyl-L-cysteine methyl ester. S-Adenosyl-L-methionine + Protein C-terminal S-farnesyl-L-cysteine <=> S-Adenosyl-L-homocysteine + Protein C-terminal S-farnesyl-L-cysteine methyl ester (R04496, EC 2.1.1.100). Catalysed by protein-S-isoprenylcysteine O-methyltransferase: 111276999, 111296868, 111308390.
* Protein C-terminal S-farnesyl-L-cysteine methyl ester => Protein C-terminal S-farnesyl-L-cysteine. Protein C-terminal S-farnesyl-L-cysteine + Methanol <=> Protein C-terminal S-farnesyl-L-cysteine methyl ester + H2O (R09846, EC 3.1.1.-). Catalysed by prenylcysteine alpha-carboxyl methylesterase: 111318420.
* Farnesylcysteine => 2-trans,6-trans-Farnesal. Farnesylcysteine + Oxygen + H2O <=> 2-trans,6-trans-Farnesal + L-Cysteine + Hydrogen peroxide (R09562, EC 1.8.3.5, 1.8.3.6). Catalysed by prenylcysteine oxidase / farnesylcysteine lyase: 111292606, 111300977.
* (2E,6E)-Farnesol <=> 2-trans,6-trans-Farnesal. (2E,6E)-Farnesol + NAD+ <=> 2-trans,6-trans-Farnesal + NADH + H+ (R10412, EC 1.1.1.354). Catalysed by NAD+-dependent farnesol dehydrogenase: FLDH (111315425).
* Geranylgeranyl diphosphate => Phytyl diphosphate. Geranylgeranyl diphosphate + 3 H+ + 3 NADPH <=> Phytyl diphosphate + 3 NADP+ (R02063, EC 1.3.1.83). Catalysed by geranylgeranyl diphosphate/geranylgeranyl-bacteriochlorophyllide a reductase: 111286751, 111290004, 111317484.
* Geranylgeranyl diphosphate => all-trans-Nonaprenyl diphosphate. Geranylgeranyl diphosphate + 5 Isopentenyl diphosphate <=> all-trans-Nonaprenyl diphosphate + 5 Diphosphate (R09251, EC 2.5.1.85). Catalysed by all-trans-nonaprenyl-diphosphate synthase: 111298875.

[Modules complete in this genome]
* C10-C20 isoprenoid biosynthesis, bacteria (M00364)
* C10-C20 isoprenoid biosynthesis, plants (M00366)
* C5 isoprenoid biosynthesis, mevalonate pathway (M00095)
